MapMan bin: Cell cycle organisation > mitosis and meiosis > sister chromatid separation > cohesin dissociation > separase (ESP1)
Species: Brachypodium distachyon
Database: MapMan bin assignment (PLAZA 5.0)
Identifier: 13.3.4.4.3
Parent bin: Cell cycle organisation > mitosis and meiosis > sister chromatid separation > cohesin dissociation

Genes assigned to this bin (1):
- LOC100825113 (separase)
